Amino Acid Metabolism in Granulicatella balaenopterae DSM 15827
Subsystem of EMBL GEMs Granulicatella balaenopterae DSM 15827, a genome-scale metabolic model of Granulicatella balaenopterae DSM 15827. It holds 4 reactions and 1 gene.
The model file names no subsystems; reactions are grouped by the subsystem or pathway that their identifiers have in BiGG, VMH, KEGG or MetaCyc, so a group may be only a fragment of its pathway.

1. LL-diaminopimelate aminotransferase (LDAPAT), EC 2.6.1.83
   LL-2,6-Diaminoheptanedioate + 2-Oxoglutarate -> L-Glutamate + H+ + H2O + 2,3,4,5-Tetrahydrodipicolinate  (cytosol)

2. Ornithine transacetylase (ORNTAC), EC 2.3.1.35
   N2-Acetyl-L-ornithine + L-Glutamate <-> N-Acetyl-L-glutamate + Ornithine  (cytosol)
   Genes: WP_089746670.1

3. Phenylacetate-CoA ligase (hydroxyphenylacetate) (PACCOAL2), EC 6.2.1.-
   ATP + CoA + 4-Hydroxyphenylacetate -> AMP + Diphosphate + 4 Hydroxyphenylacetyl CoA C29H42N7O18P3S  (cytosol)

4. Pyridoxal-5-phosphate synthase (PLPS)
   Glyceraldehyde 3-phosphate + L-Glutamine + Alpha-D-Ribose 5-phosphate -> L-Glutamate + H+ + 3 H2O + Phosphate + Pyridoxal 5'-phosphate  (cytosol)